LPS core biosynthesis in Methylobacterium oryzihabitans

Class: Bacterial outer membrane biogenesis. Proteins placed by automatic annotation (unreviewed entries).

Member: lipid IVA 3-deoxy-D-manno-octulosonic acid transferase (EC 2.4.99.12). Genes: EOE48_16335 (A0A3S2V6A0)
  lipid IVA (E. coli) + CMP-3-deoxy-beta-D-manno-octulosonate = alpha-Kdo-(2->6)-lipid IVA (E. coli) + CMP + H(+) [RHEA:28066]
